AGORA2 Bacillus massilioanorexius AP8: Glycerophospholipid metabolism (part 1 of 2)
Organism: Bacillus massilioanorexius AP8
188 reactions and 29 genes.

reaction | equation | compartment | EC | gene rule | PMID
AIHPDCOATA: 14-methyl-hexa-decanoyl-ACP[acyl-carrier-protein] transferase | 14-methyl-hexa-decanoyl-ACP + CoA ⇌ acyl carrier protein + fa12coa,Anteiso-C17:0 CoA Anteisoheptadecanoyl-CoA | cytosol | 2.3.1.180 | BN349_RS10900 | -
2MBCOATA: 2-methylbutanoyl-CoA[acyl-carrier-protein] transferase | 2-methylbutanoyl-CoA(4-) + acyl carrier protein ⇌ 2-methylbutanoyl-ACP,2-methylbutyryl-ACP + CoA | cytosol | 2.3.1.180 | BN349_RS10900 | -
AIPDCOATA: 12-methyl-tetra-decanoyl-ACP[acyl-carrier-protein] transferase | 12-methyl-tetra-decanoyl-ACP + CoA ⇌ acyl carrier protein + fa4coa,Anteiso-C15:0 CoA Anteisopentadecanoyl-CoA | cytosol | 2.3.1.180 | BN349_RS10900 | -
IBCOATA: 2-methylpropionyl-CoA[acyl-carrier-protein] transferase | acyl carrier protein + isobutyryl-CoA(4-) ⇌ 2-methylpropionyl-ACP,isobutyryl-ACP + CoA | cytosol | 2.3.1.180 | BN349_RS10900 | -
IHDCOATA: 14-methyl-pentadecanoyl-ACP[acyl-carrier-protein] transferase | 14-methyl-pentadecanoyl-ACP + CoA ⇌ acyl carrier protein + fa6coa,Iso-C16:0 CoA Isohexadecanoyl-CoA | cytosol | 2.3.1.180 | BN349_RS10900 | -
IHPDCOATA: 15-methyl-hexa-decanoyl-ACP[acyl-carrier-protein] transferase | 15-methyl-hexa-decanoyl-ACP + CoA ⇌ acyl carrier protein + fa11coa, Iso-C17:0 CoA Isoheptadecanoyl-CoA | cytosol | 2.3.1.180 | BN349_RS10900 | -
IPDCOATA: 13-methyl-tetra-decanoyl-ACP[acyl-carrier-protein] transferase | 13-methyl-tetra-decanoyl-ACP + CoA ⇌ acyl carrier protein + fa3coa,Iso-C15:0 CoA Isopentadecanoyl-CoA | cytosol | 2.3.1.180 | BN349_RS10900 | -
ITDCOATA: 12-methyl-tridecanoyl-ACP[acyl-carrier-protein] transferase | 12-methyl-tridecanoyl-ACP + CoA ⇌ acyl carrier protein + fa1coa,Iso-C14:0 CoA Isotetradecanoyl-CoA | cytosol | 2.3.1.180 | BN349_RS10900 | -
IVCOATA: 3-methylbutanoyl-CoA[acyl-carrier-protein] transferase | acyl carrier protein + Isovaleryl-CoA ⇌ 3-methylbutanoyl-ACP,isovaleryl-ACP + CoA | cytosol | 2.3.1.180 | BN349_RS10900 | -
PMTCOATA: hexadecanoyl-ACP[acyl-carrier-protein] transferase | CoA + Palmitoyl-ACP (n-C16:0ACP) ⇌ acyl carrier protein + Palmitoyl-CoA (n-C16:0CoA) | cytosol | 2.3.1.180 | BN349_RS10900 | -
STCOATA: stearyl-ACP[acyl-carrier-protein] transferase | CoA + Octadecanoyl-ACP (n-C18:0ACP) ⇌ acyl carrier protein + Stearoyl-CoA (n-C18:0CoA) | cytosol | 2.3.1.180 | BN349_RS10900 | -
TDCOATA: tetradecanoyl-ACP[acyl-carrier-protein] transferase | CoA + Myristoyl-ACP (n-C14:0ACP) ⇌ acyl carrier protein + Tetradecanoyl-CoA (n-C14:0CoA) | cytosol | 2.3.1.180 | BN349_RS10900 | -
ACOAAGPAT140: myristoyl-1-acylglycerol-3-phosphate O-acyltransferase | 1-tetradecanoyl-sn-glycerol 3-phosphate + Tetradecanoyl-CoA (n-C14:0CoA) → CoA + 1,2-ditetradecanoyl-sn-glycerol 3-phosphate | cytosol | 2.3.1.51 | BN349_RS08565 or BN349_RS09410 | -
DASYN140: CDP-diacylglycerol synthetase (n-C14:0) | CTP + H+ + 1,2-ditetradecanoyl-sn-glycerol 3-phosphate → CDP-1,2-ditetradecanoylglycerol + Diphosphate | cytosol | 2.7.7.41 | BN349_RS10545 | -
PGSA140: Phosphatidylglycerol synthase (n-C14:0) | CDP-1,2-ditetradecanoylglycerol + Glycerol 3-phosphate → CMP + H+ + Phosphatidylglycerophosphate (ditetradecanoyl, n-C14:0) | cytosol | 2.7.8.5 | BN349_RS10340 | -
PGPP140: phosphatidylglycerol phosphate phosphatase (n-C14:0) | H2O + Phosphatidylglycerophosphate (ditetradecanoyl, n-C14:0) → Phosphatidylglycerol (ditetradecanoyl, n-C14:0) + phosphate | cytosol | 3.1.3.27 | BN349_RS23010 | -
CLPNS140: myristoyl-cardiolipin synthase | 2 Phosphatidylglycerol (ditetradecanoyl, n-C14:0) ⇌ cardiolipin (tetratetradecanoyl, n-C14:0) + Glycerol | cytosol | 2.7.8.- | BN349_RS15495 or BN349_RS16880 or BN349_RS01545 | -
CLPNS160: palmitoyl-cardiolipin synthase | 2 Phosphatidylglycerol (dihexadecanoyl, n-C16:0) ⇌ cardiolipin (tetrahexadecanoyl, n-C16:0) + Glycerol | cytosol | 2.7.8.- | BN349_RS15495 or BN349_RS01545 or BN349_RS16880 | -
CLPNS180: stearoyl-cardiolipin synthase | 2 Phosphatidylglycerol (dioctadecanoyl, n-C18:0) ⇌ cardiolipin (tetraoctadecanoyl, n-C18:0) + Glycerol | cytosol | 2.7.8.- | BN349_RS16880 or BN349_RS01545 or BN349_RS15495 | -
CLPNSAI15: anteisopentadecanoyl-cardiolipin synthase | 2 Phosphatidylglycerol (12-methyl-tetradecanoyl, anteiso-C15) ⇌ cardiolipin (12-methyl-tetradecanoyl, anteiso-C15) + Glycerol | cytosol | 2.7.8.- | BN349_RS15495 or BN349_RS16880 or BN349_RS01545 | -
CLPNSAI17: anteisoheptadecanoyl-cardiolipin synthase | 2 Phosphatidylglycerol (14-methyl-hexadecanoyl, anteiso-C17) ⇌ cardiolipin (14-methyl-hexadecanoyl, anteiso-C17) + Glycerol | cytosol | 2.7.8.- | BN349_RS15495 or BN349_RS16880 or BN349_RS01545 | -
CLPNSI14: isotetradecanoyl-cardiolipin synthase | 2 Phosphatidylglycerol (12-methyltridecanoyl, iso-C14) ⇌ cardiolipin (12-methyl-tridecanoyl, iso-C14) + Glycerol | cytosol | 2.7.8.- | BN349_RS16880 or BN349_RS01545 or BN349_RS15495 | -
CLPNSI15: isopentadecanoyl-cardiolipin synthase | 2 Phosphatidylglycerol (13-methyltetradecanoyl, iso-C15) ⇌ cardiolipin (13-methyl-tetradecanoyl, iso-C15) + Glycerol | cytosol | 2.7.8.- | BN349_RS01545 or BN349_RS16880 or BN349_RS15495 | -
CLPNSI16: isohexadecanoyl-cardiolipin synthase | 2 Phosphatidylglycerol (14-methylpentadecanoyl, iso-C16) ⇌ cardiolipin (14-methyl-pentadecanoyl, iso-C16) + Glycerol | cytosol | 2.7.8.- | BN349_RS15495 or BN349_RS16880 or BN349_RS01545 | -
CLPNSI17: isoheptadecanoyl-cardiolipin synthase | 2 Phosphatidylglycerol (15-methyl-hexadecanoyl, iso-C17) ⇌ cardiolipin (15-methyl-hexadecanoyl, iso-C17) + Glycerol | cytosol | 2.7.8.- | BN349_RS15495 or BN349_RS01545 or BN349_RS16880 | -
GLYCDx: Glycerol dehydrogenase | Glycerol + NAD+ → glycerone + H+ + NADH | cytosol | 1.1.1.6 | BN349_RS03720 | -
GLYK: Glycerol Kinase | ATP + Glycerol → ADP + Glycerol 3-phosphate + H+ | cytosol | 2.7.1.30 | BN349_RS00595 or BN349_RS00630 | -
G3PAT120: glycerol-3-phosphate acyltransferase (C12:0) | Dodecanoyl-ACP (n-C12:0ACP) + Glycerol 3-phosphate → 1-acyl-sn-glycerol 3-phosphate(2-) + acyl carrier protein | cytosol | 2.3.1.15 | BN349_RS10905 and BN349_RS06090 | -
AGPAT120: 1-tetradecanoyl-sn-glycerol 3-phosphate O-acyltransferase (n-C12:0) | 1-acyl-sn-glycerol 3-phosphate(2-) + Dodecanoyl-ACP (n-C12:0ACP) → acyl carrier protein + 1,2-didodecanoyl-sn-glycerol 3-phosphate | cytosol | 2.3.1.51 | BN349_RS09410 or BN349_RS08565 | -
DASYN120: CDP-diacylglycerol synthetase (n-C12:0) | CTP + H+ + 1,2-didodecanoyl-sn-glycerol 3-phosphate → CDP-1,2-didodecanoylglycerol + Diphosphate | cytosol | 2.7.7.41 | BN349_RS10545 | -
PGSA120: Phosphatidylglycerol synthase (n-C12:0) | CDP-1,2-didodecanoylglycerol + Glycerol 3-phosphate → CMP + H+ + Phosphatidylglycerophosphate (didodecanoyl, n-C12:0) | cytosol | 2.7.8.5 | BN349_RS10340 | -
PGPP120: phosphatidylglycerol phosphate phosphatase (n-C14:0) | H2O + Phosphatidylglycerophosphate (didodecanoyl, n-C12:0) → Phosphatidylglycerol (didodecanoyl, n-C12:0) + phosphate | cytosol | 3.1.3.27 | BN349_RS23010 | -
PSSA120: Phosphatidylserine syntase (n-C12:0) | CDP-1,2-didodecanoylglycerol + L-serine → CMP + H+ + phosphatidylserine (didodecanoyl, n-C12:0) | cytosol | 2.7.8.8 | BN349_RS17300 or BN349_RS12570 | -
PSD120: Phosphatidylserine decarboxylase (n-C12:0) | H+ + phosphatidylserine (didodecanoyl, n-C12:0) → CO2 + phosphatidylethanolamine (didodecanoyl, n-C12:0) | cytosol | 4.1.1.65 | BN349_RS12565 | -
LPLIPAL1A120: Lysophospholipase L1 (2-acylglycerophosphotidate, n-C12:0) | 1-acyl-sn-glycerol 3-phosphate(2-) + H2O → laurate + Glycerol 3-phosphate + H+ | cytosol | 3.1.1.5 | BN349_RS19185 or BN349_RS23445 | -
G3PAT140: glycerol-3-phosphate acyltransferase (C14:0) | Glycerol 3-phosphate + Myristoyl-ACP (n-C14:0ACP) → 1-tetradecanoyl-sn-glycerol 3-phosphate + acyl carrier protein | cytosol | 2.3.1.15 | BN349_RS06090 and BN349_RS10905 | -
AGPAT140: 1-tetradecanoyl-sn-glycerol 3-phosphate O-acyltransferase (n-C14:0) | 1-tetradecanoyl-sn-glycerol 3-phosphate + Myristoyl-ACP (n-C14:0ACP) → acyl carrier protein + 1,2-ditetradecanoyl-sn-glycerol 3-phosphate | cytosol | 2.3.1.51 | BN349_RS09410 or BN349_RS08565 | -
LPLIPAL1A140: Lysophospholipase L1 (2-acylglycerophosphotidate, n-C14:0) | 1-tetradecanoyl-sn-glycerol 3-phosphate + H2O → Glycerol 3-phosphate + H+ + tetradecanoate (n-C14:0) | cytosol | 3.1.1.5 | BN349_RS23445 or BN349_RS19185 | -
G3PAT141: glycerol-3-phosphate acyltransferase (C14:1) | Glycerol 3-phosphate + cis-tetradec-7-enoyl-[acyl-carrier protein] (n-C14:1) → 1-tetradec-7-enoyl-sn-glycerol 3-phosphate + acyl carrier protein | cytosol | 2.3.1.15 | BN349_RS10905 and BN349_RS06090 | -
AGPAT141: 1-tetradec-7-enoyl-sn-glycerol 3-phosphate O-acyltransferase (n-C14:1) | 1-tetradec-7-enoyl-sn-glycerol 3-phosphate + cis-tetradec-7-enoyl-[acyl-carrier protein] (n-C14:1) → acyl carrier protein + 1,2-ditetradec-7-enoyl-sn-glycerol 3-phosphate | cytosol | 2.3.1.51 | BN349_RS09410 or BN349_RS08565 | -
DASYN141: CDP-diacylglycerol synthetase (n-C14:1) | CTP + H+ + 1,2-ditetradec-7-enoyl-sn-glycerol 3-phosphate → CDP-1,2-ditetradec-7-enoylglycerol + Diphosphate | cytosol | 2.7.7.41 | BN349_RS10545 | -
PGSA141: Phosphatidylglycerol synthase (n-C14:1) | CDP-1,2-ditetradec-7-enoylglycerol + Glycerol 3-phosphate → CMP + H+ + Phosphatidylglycerophosphate (ditetradec-7-enoyl, n-C14:1) | cytosol | 2.7.8.5 | BN349_RS10340 | -
PGPP141: phosphatidylglycerol phosphate phosphatase (n-C14:1) | H2O + Phosphatidylglycerophosphate (ditetradec-7-enoyl, n-C14:1) → Phosphatidylglycerol (ditetradec-7-enoyl, n-C14:1) + phosphate | cytosol | 3.1.3.27 | BN349_RS23010 | -
PSSA141: Phosphatidylserine syntase (n-C14:1) | CDP-1,2-ditetradec-7-enoylglycerol + L-serine → CMP + H+ + phosphatidylserine (ditetradec-7-enoyl, n-C14:1) | cytosol | 2.7.8.8 | BN349_RS12570 or BN349_RS17300 | -
PSD141: Phosphatidylserine decarboxylase (n-C14:1) | H+ + phosphatidylserine (ditetradec-7-enoyl, n-C14:1) → CO2 + phosphatidylethanolamine (ditetradec-7-enoyl, n-C14:1) | cytosol | 4.1.1.65 | BN349_RS12565 | -
LPLIPAL1A141: Lysophospholipase L1 (2-acylglycerophosphotidate, n-C14:1) | 1-tetradec-7-enoyl-sn-glycerol 3-phosphate + H2O → Glycerol 3-phosphate + H+ + tetradecenoate (n-C14:1) | cytosol | 3.1.1.5 | BN349_RS23445 or BN349_RS19185 | -
G3PAT160: glycerol-3-phosphate acyltransferase (C16:0) | Glycerol 3-phosphate + Palmitoyl-ACP (n-C16:0ACP) → 1-hexadecanoyl-sn-glycerol 3-phosphate + acyl carrier protein | cytosol | 2.3.1.15 | BN349_RS06090 and BN349_RS10905 | -
ACOAAGPAT160: palmitoyl-1-acylglycerol-3-phosphate O-acyltransferase | 1-hexadecanoyl-sn-glycerol 3-phosphate + Palmitoyl-CoA (n-C16:0CoA) → CoA + 1,2-dihexadecanoyl-sn-glycerol 3-phosphate | cytosol | 2.3.1.51 | BN349_RS09410 or BN349_RS08565 | -
DASYN160: CDP-diacylglycerol synthetase (n-C16:0) | CTP + H+ + 1,2-dihexadecanoyl-sn-glycerol 3-phosphate → CDP-1,2-dihexadecanoylglycerol + Diphosphate | cytosol | 2.7.7.41 | BN349_RS10545 | -
PGSA160: Phosphatidylglycerol synthase (n-C16:0) | CDP-1,2-dihexadecanoylglycerol + Glycerol 3-phosphate → CMP + H+ + Phosphatidylglycerophosphate (dihexadecanoyl, n-C16:0) | cytosol | 2.7.8.5 | BN349_RS10340 | -
PGPP160: phosphatidylglycerol phosphate phosphatase (n-C16:0) | H2O + Phosphatidylglycerophosphate (dihexadecanoyl, n-C16:0) → Phosphatidylglycerol (dihexadecanoyl, n-C16:0) + phosphate | cytosol | 3.1.3.27 | BN349_RS23010 | -
PSSA160: Phosphatidylserine syntase (n-C16:0) | CDP-1,2-dihexadecanoylglycerol + L-serine → CMP + H+ + phosphatidylserine (dihexadecanoyl, n-C16:0) | cytosol | 2.7.8.8 | BN349_RS12570 or BN349_RS17300 | -
PSD160: Phosphatidylserine decarboxylase (n-C16:0) | H+ + phosphatidylserine (dihexadecanoyl, n-C16:0) → CO2 + phosphatidylethanolamine (dihexadecanoyl, n-C16:0) | cytosol | 4.1.1.65 | BN349_RS12565 | -
AGPAT160: 1-hexadecanoyl-sn-glycerol 3-phosphate O-acyltransferase (n-C16:0) | 1-hexadecanoyl-sn-glycerol 3-phosphate + Palmitoyl-ACP (n-C16:0ACP) → acyl carrier protein + 1,2-dihexadecanoyl-sn-glycerol 3-phosphate | cytosol | 2.3.1.51 | BN349_RS09410 or BN349_RS08565 | -
LPLIPAL1A160: Lysophospholipase L1 (2-acylglycerophosphotidate, n-C16:0) | 1-hexadecanoyl-sn-glycerol 3-phosphate + H2O → Glycerol 3-phosphate + H+ + Hexadecanoate (n-C16:0) | cytosol | 3.1.1.5 | BN349_RS19185 or BN349_RS23445 | -
G3PAT161: glycerol-3-phosphate acyltransferase (C16:1) | Glycerol 3-phosphate + cis-hexadec-9-enoyl-[acyl-carrier protein] (n-C16:1) → 1-hexadec-9-enoyl-sn-glycerol 3-phosphate + acyl carrier protein | cytosol | 2.3.1.15 | BN349_RS06090 and BN349_RS10905 | -
AGPAT161: 1-hexadec-7-enoyl-sn-glycerol 3-phosphate O-acyltransferase (n-C16:1) | 1-hexadec-9-enoyl-sn-glycerol 3-phosphate + cis-hexadec-9-enoyl-[acyl-carrier protein] (n-C16:1) → acyl carrier protein + 1,2-dihexadec-9-enoyl-sn-glycerol 3-phosphate | cytosol | 2.3.1.51 | BN349_RS09410 or BN349_RS08565 | -
DASYN161: CDP-diacylglycerol synthetase (n-C16:1) | CTP + H+ + 1,2-dihexadec-9-enoyl-sn-glycerol 3-phosphate → CDP-1,2-dihexadec-9-enoylglycerol + Diphosphate | cytosol | 2.7.7.41 | BN349_RS10545 | -
PGSA161: Phosphatidylglycerol synthase (n-C16:1) | CDP-1,2-dihexadec-9-enoylglycerol + Glycerol 3-phosphate → CMP + H+ + Phosphatidylglycerophosphate (dihexadec-9-enoyl, n-C16:1) | cytosol | 2.7.8.5 | BN349_RS10340 | -
PGPP161: phosphatidylglycerol phosphate phosphatase (n-C16:1) | H2O + Phosphatidylglycerophosphate (dihexadec-9-enoyl, n-C16:1) → Phosphatidylglycerol (dihexadec-9-enoyl, n-C16:1) + phosphate | cytosol | 3.1.3.27 | BN349_RS23010 | -
PSSA161: Phosphatidylserine syntase (n-C16:1) | CDP-1,2-dihexadec-9-enoylglycerol + L-serine → CMP + H+ + phosphatidylserine (dihexadec-9-enoyl, n-C16:1) | cytosol | 2.7.8.8 | BN349_RS12570 or BN349_RS17300 | -
PSD161: Phosphatidylserine decarboxylase (n-C16:1) | H+ + phosphatidylserine (dihexadec-9-enoyl, n-C16:1) → CO2 + phosphatidylethanolamine (dihexadec-9enoyl, n-C16:1) | cytosol | 4.1.1.65 | BN349_RS12565 | -
LPLIPAL1A161: Lysophospholipase L1 (2-acylglycerophosphotidate, n-C16:1) | 1-hexadec-9-enoyl-sn-glycerol 3-phosphate + H2O → Glycerol 3-phosphate + H+ + Hexadecenoate (n-C16:1) | cytosol | 3.1.1.5 | BN349_RS23445 or BN349_RS19185 | -
G3PAT180: glycerol-3-phosphate acyltransferase (C18:0) | Glycerol 3-phosphate + Octadecanoyl-ACP (n-C18:0ACP) → 1-octadecanoyl-sn-glycerol 3-phosphate + acyl carrier protein | cytosol | 2.3.1.15 | BN349_RS06090 and BN349_RS10905 | -
ACOAAGPAT180: stearoyl-1-acylglycerol-3-phosphate O-acyltransferase | 1-octadecanoyl-sn-glycerol 3-phosphate + Stearoyl-CoA (n-C18:0CoA) → CoA + 1,2-dioctadecanoyl-sn-glycerol 3-phosphate | cytosol | 2.3.1.51 | BN349_RS09410 or BN349_RS08565 | -
DASYN180: CDP-diacylglycerol synthetase (n-C18:0) | CTP + H+ + 1,2-dioctadecanoyl-sn-glycerol 3-phosphate → CDP-1,2-dioctadecanoylglycerol + Diphosphate | cytosol | 2.7.7.41 | BN349_RS10545 | -
PGSA180: Phosphatidylglycerol synthase (n-C18:0) | CDP-1,2-dioctadecanoylglycerol + Glycerol 3-phosphate → CMP + H+ + Phosphatidylglycerophosphate (dioctadecanoyl, n-C18:0) | cytosol | 2.7.8.5 | BN349_RS10340 | -
PGPP180: phosphatidylglycerol phosphate phosphatase (n-C18:0) | H2O + Phosphatidylglycerophosphate (dioctadecanoyl, n-C18:0) → Phosphatidylglycerol (dioctadecanoyl, n-C18:0) + phosphate | cytosol | 3.1.3.27 | BN349_RS23010 | -
PSSA180: Phosphatidylserine syntase (n-C18:0) | CDP-1,2-dioctadecanoylglycerol + L-serine → CMP + H+ + phosphatidylserine (dioctadecanoyl, n-C18:0) | cytosol | 2.7.8.8 | BN349_RS17300 or BN349_RS12570 | -
PSD180: Phosphatidylserine decarboxylase (n-C18:0) | H+ + phosphatidylserine (dioctadecanoyl, n-C18:0) → CO2 + phosphatidylethanolamine (dioctadecanoyl, n-C18:0) | cytosol | 4.1.1.65 | BN349_RS12565 | -
AGPAT180: 1-octadecanoyl-sn-glycerol 3-phosphate O-acyltransferase (n-C18:0) | 1-octadecanoyl-sn-glycerol 3-phosphate + Octadecanoyl-ACP (n-C18:0ACP) → acyl carrier protein + 1,2-dioctadecanoyl-sn-glycerol 3-phosphate | cytosol | 2.3.1.51 | BN349_RS09410 or BN349_RS08565 | -
LPLIPAL1A180: Lysophospholipase L1 (2-acylglycerophosphotidate, n-C18:0) | 1-octadecanoyl-sn-glycerol 3-phosphate + H2O → Glycerol 3-phosphate + H+ + octadecanoate (n-C18:0) | cytosol | 3.1.1.5 | BN349_RS19185 or BN349_RS23445 | -
G3PAT181: glycerol-3-phosphate acyltransferase (C18:1) | Glycerol 3-phosphate + cis-octadec-11-enoyl-[acyl-carrier protein] (n-C18:1) → 1-octadec-11-enoyl-sn-glycerol 3-phosphate + acyl carrier protein | cytosol | 2.3.1.15 | BN349_RS10905 and BN349_RS06090 | -
AGPAT181: 1-octadec-7-enoyl-sn-glycerol 3-phosphate O-acyltransferase (n-C18:1) | 1-octadec-11-enoyl-sn-glycerol 3-phosphate + cis-octadec-11-enoyl-[acyl-carrier protein] (n-C18:1) → acyl carrier protein + 1,2-dioctadec-11-enoyl-sn-glycerol 3-phosphate | cytosol | 2.3.1.51 | BN349_RS08565 or BN349_RS09410 | -
DASYN181: CDP-diacylglycerol synthetase (n-C18:1) | CTP + H+ + 1,2-dioctadec-11-enoyl-sn-glycerol 3-phosphate → CDP-1,2-dioctadec-11-enoylglycerol + Diphosphate | cytosol | 2.7.7.41 | BN349_RS10545 | -
PGSA181: Phosphatidylglycerol synthase (n-C18:1) | CDP-1,2-dioctadec-11-enoylglycerol + Glycerol 3-phosphate → CMP + H+ + Phosphatidylglycerophosphate (dioctadec-11-enoyl, n-C18:1) | cytosol | 2.7.8.5 | BN349_RS10340 | -
PGPP181: phosphatidylglycerol phosphate phosphatase (n-C18:1) | H2O + Phosphatidylglycerophosphate (dioctadec-11-enoyl, n-C18:1) → Phosphatidylglycerol (dioctadec-11-enoyl, n-C18:1) + phosphate | cytosol | 3.1.3.27 | BN349_RS23010 | -
PSSA181: Phosphatidylserine syntase (n-C18:1) | CDP-1,2-dioctadec-11-enoylglycerol + L-serine → CMP + H+ + phosphatidylserine (dioctadec-11-enoyl, n-C18:1) | cytosol | 2.7.8.8 | BN349_RS12570 or BN349_RS17300 | -
PSD181: Phosphatidylserine decarboxylase (n-C18:1) | H+ + phosphatidylserine (dioctadec-11-enoyl, n-C18:1) → CO2 + phosphatidylethanolamine (dioctadec-11-enoyl, n-C18:1) | cytosol | 4.1.1.65 | BN349_RS12565 | -
LPLIPAL1A181: Lysophospholipase L1 (2-acylglycerophosphotidate, n-C18:1) | 1-octadec-11-enoyl-sn-glycerol 3-phosphate + H2O → Glycerol 3-phosphate + H+ + octadecenoate (n-C18:1) | cytosol | 3.1.1.5 | BN349_RS23445 or BN349_RS19185 | -
G3PATAI15: anteisopentadecanoyl-glycerol-3-phosphate O-acyltransferase | fa4coa,Anteiso-C15:0 CoA Anteisopentadecanoyl-CoA + Glycerol 3-phosphate + H+ → 1-anteisopentadecanoyl-sn-glycerol 3-phosphate (12-methyl-tetradecanoyl, anteiso-C15) + CoA | cytosol | 2.3.1.15 | BN349_RS06090 and BN349_RS10905 | -
ACOAAGPATAI15: anteisopentadecanoyl-1-acylglycerol-3-phosphate O-acyltransferase | 1-anteisopentadecanoyl-sn-glycerol 3-phosphate (12-methyl-tetradecanoyl, anteiso-C15) + fa4coa,Anteiso-C15:0 CoA Anteisopentadecanoyl-CoA → CoA + H+ + 1,2-dianteisopentadecanoyl-sn-glycerol 3-phosphate (12-methyl-tetradecanoyl, anteiso-C15) | cytosol | 2.3.1.51 | BN349_RS08565 or BN349_RS09410 | -
DASYNAI15: anteisopentadecanoyl-phosphatidate cytidylyltransferase | CTP + H+ + 1,2-dianteisopentadecanoyl-sn-glycerol 3-phosphate (12-methyl-tetradecanoyl, anteiso-C15) → CDP-1,2-dianteisopentadecanoylglycerol (12-methyl-tetradecanoyl, anteiso-C15) + Diphosphate | cytosol | 2.7.7.41 | BN349_RS10545 | -
PGSAAI15: anteisopentadecanoyl-CDPdiacylglycerolsn-glycerol-3-phosphate 3-phosphatidyltransferase | CDP-1,2-dianteisopentadecanoylglycerol (12-methyl-tetradecanoyl, anteiso-C15) + Glycerol 3-phosphate → CMP + H+ + Phosphatidylglycerophosphate (12-methyl-tetradecanoyl, anteiso-C15) | cytosol | 2.7.8.5 | BN349_RS10340 | -
PGPPAI15: anteisopentadecanoyl-Phosphatidylglycerophosphate phosphohydrolase | H2O + Phosphatidylglycerophosphate (12-methyl-tetradecanoyl, anteiso-C15) → Phosphatidylglycerol (12-methyl-tetradecanoyl, anteiso-C15) + phosphate | cytosol | 3.1.3.27 | BN349_RS23010 | -
PSSAAI15: anteisopentadecanoyl-CDPdiacylglycerol-serine O-phosphatidyltransferase | CDP-1,2-dianteisopentadecanoylglycerol (12-methyl-tetradecanoyl, anteiso-C15) + L-serine → CMP + H+ + Phosphatidylserine (12-methyl-tetradecanoyl, anteiso-C15) | cytosol | 2.7.8.8 | BN349_RS17300 or BN349_RS12570 | -
PSDAI15: anteisopentadecanoyl-phosphatidylserine decarboxylase | H+ + Phosphatidylserine (12-methyl-tetradecanoyl, anteiso-C15) → CO2 + Phosphatidylethanolamine (12-methyl-tetradecanoyl, anteiso-C15) | cytosol | 4.1.1.65 | BN349_RS12565 | -
G3PATAI17: anteisoheptadecanoyl-glycerol-3-phosphate O-acyltransferase | fa12coa,Anteiso-C17:0 CoA Anteisoheptadecanoyl-CoA + Glycerol 3-phosphate → 1-anteisoheptadecanoyl-sn-glycerol 3-phosphate (14-methyl-hexadecanoyl, anteiso-C17) + CoA | cytosol | 2.3.1.15 | BN349_RS06090 and BN349_RS10905 | -
ACOAAGPATAI17: anteisoheptadecanoyl-1-acylglycerol-3-phosphate O-acyltransferase | 1-anteisoheptadecanoyl-sn-glycerol 3-phosphate (14-methyl-hexadecanoyl, anteiso-C17) + fa12coa,Anteiso-C17:0 CoA Anteisoheptadecanoyl-CoA → CoA + 1,2-dianteisoheptadecanoyl-sn-glycerol 3-phosphate (14-methyl-hexadecanoyl, anteiso-C17) | cytosol | 2.3.1.51 | BN349_RS09410 or BN349_RS08565 | -
DASYNAI17: anteisoheptadecanoyl-phosphatidate cytidylyltransferase | CTP + H+ + 1,2-dianteisoheptadecanoyl-sn-glycerol 3-phosphate (14-methyl-hexadecanoyl, anteiso-C17) → CDP-1,2-dianteisoheptadecanoylglycerol (14-methyl-hexadecanoyl, anteiso-C17) + Diphosphate | cytosol | 2.7.7.41 | BN349_RS10545 | -
PGSAAI17: anteisoheptadecanoyl-CDPdiacylglycerolsn-glycerol-3-phosphate 3-phosphatidyltransferase | CDP-1,2-dianteisoheptadecanoylglycerol (14-methyl-hexadecanoyl, anteiso-C17) + Glycerol 3-phosphate → CMP + H+ + Phosphatidylglycerophosphate (14-methyl-hexadecanoyl, anteiso-C17) | cytosol | 2.7.8.5 | BN349_RS10340 | -
PGPPAI17: anteisoheptadecanoyl-Phosphatidylglycerophosphate phosphohydrolase | H2O + Phosphatidylglycerophosphate (14-methyl-hexadecanoyl, anteiso-C17) → Phosphatidylglycerol (14-methyl-hexadecanoyl, anteiso-C17) + phosphate | cytosol | 3.1.3.27 | BN349_RS23010 | -
PSSAAI17: anteisoheptadecanoyl-CDPdiacylglycerol-serine O-phosphatidyltransferase | CDP-1,2-dianteisoheptadecanoylglycerol (14-methyl-hexadecanoyl, anteiso-C17) + L-serine → CMP + H+ + Phosphatidylserine (14-methyl-hexadecanoyl, anteiso-C17) | cytosol | 2.7.8.8 | BN349_RS12570 or BN349_RS17300 | -
PSDAI17: anteisoheptadecanoyl-phosphatidylserine decarboxylase | H+ + Phosphatidylserine (14-methyl-hexadecanoyl, anteiso-C17) → CO2 + Phosphatidylethanolamine (14-methyl-hexadecanoyl, anteiso-C17) | cytosol | 4.1.1.65 | BN349_RS12565 | -
PAAI17P: anteisoheptadecanoyl-phosphatidic acid phosphatase | H2O + 1,2-dianteisoheptadecanoyl-sn-glycerol 3-phosphate (14-methyl-hexadecanoyl, anteiso-C17) → 1,2-Dianteisoheptadecanoyl-sn-glycerol + phosphate | cytosol | 3.1.3.4 | - | -
AIHDUDPMG: anteisoheptadecanoyl-UDP-glucosyltransferase (monoglucosyl) | 1,2-Dianteisoheptadecanoyl-sn-glycerol + UDPglucose ⇌ H+ + Monoglucosyl-1,2 dianteisoheptadecanoylglycerol + UDP | cytosol | - | - | -